Organism: Lentisphaera profundi SAORIC-696, genome GCF_028728065.1 (Other_Bacteria); 7 of 24 orthologous groups of one pathway present.

- CysG, Uroporphyrinogen-III C-methyltransferase (COG0007; EC 2.1.1.107): PQO03_RS02390 (WP_274150874.1, 460 aa)
  uroporphyrinogen III + 2 S-adenosyl-L-methionine = precorrin-2 + 2 S-adenosyl-L-homocysteine + H(+)
- BtuR, ATP:corrinoid adenosyltransferase (COG2109; EC 2.5.1.17): PQO03_RS18935 (WP_274152578.1, 202 aa)
  (1) 2 cob(II)alamin + reduced [electron-transfer flavoprotein] + 2 ATP = 2 adenosylcob(III)alamin + 2 triphosphate + oxidized [electron-transfer flavoprotein] + 3 H(+). (2) 2 cob(II)yrinate a,c diamide + reduced [electron-transfer flavoprotein] + 2 ATP = 2 adenosylcob(III)yrinate a,c-diamide + 2 triphosphate + oxidized [electron-transfer flavoprotein] + 3 H(+)
- CobQ, Cobyric acid synthase (COG1492; EC 6.3.5.10): PQO03_RS19170 (WP_274152652.1, 470 aa)
  adenosylcob(III)yrinate a,c-diamide + 4 L-glutamine + 4 ATP + 4 H2O = adenosylcob(III)yrate + 4 L-glutamate + 4 ADP + 4 phosphate + 4 H(+)
- CobU, Adenosyl cobinamide kinase/adenosyl cobinamide phosphate guanylyltransferase (COG2087; EC 2.7.7.62;EC 2.7.1.156): PQO03_RS04055 (WP_274151327.1, 179 aa)
  adenosylcob(III)inamide phosphate + GTP + H(+) = adenosylcob(III)inamide-GDP + diphosphate; (1) adenosylcob(III)inamide + GTP = adenosylcob(III)inamide phosphate + GDP + H(+). (2) adenosylcob(III)inamide + ATP = adenosylcob(III)inamide phosphate + ADP + H(+)
- CobS, Cobalamin synthase CobS (adenosylcobinamide-GDP ribazoletransferase) (COG0368; EC 2.7.8.26): PQO03_RS04065 (WP_274151330.1, 125 aa)
  (1) alpha-ribazole + adenosylcob(III)inamide-GDP = adenosylcob(III)alamin + GMP + H(+). (2) alpha-ribazole 5'-phosphate + adenosylcob(III)inamide-GDP = adenosylcob(III)alamin 5'-phosphate + GMP + H(+)
- SirB, Sirohydrochlorin ferrochelatase (COG2138; EC 4.99.1.3): PQO03_RS07065 (WP_274149068.1, 116 aa)
  (1) Co-sirohydrochlorin + 2 H(+) = sirohydrochlorin + Co(2+). (2) Co-precorrin-2 + 3 H(+) = precorrin-2 + Co(2+)
- CobT, NaMN:DMB phosphoribosyltransferase (COG2038; EC 2.4.2.21): PQO03_RS04060 (WP_274151329.1, 346 aa)
  5,6-dimethylbenzimidazole + nicotinate beta-D-ribonucleotide = alpha-ribazole 5'-phosphate + nicotinate + H(+)
Not found in this genome: CobF (COG2243), CobJ (COG1010), CobM (COG2875), CobK (COG2099), CobL (COG2241), CobL (COG2242), CobH (COG2082), CobB (COG1797), CobN (COG1429), CobT2 (COG4547), PduO (COG2096), CbiB (COG1270), CobY (COG2266), CbiK (COG4822), CbiG (COG2073), CbiD (COG1903), CbiZ (COG1865)

Pathway or system: Cobalamine/B12 biosynthesis.
